PpGpp biosynthesis in Winslowiella iniecta

Class: Purine metabolism. Proteins placed by automatic annotation (unreviewed entries).

Sub-pathway: ppGpp from GDP
Step 1 of 1: guanosine-3',5'-bis(diphosphate) 3'-diphosphatase (EC 3.1.7.2). Genes: NG42_19210 (A0A0L7SXC7)
  guanosine 3',5'-bis(diphosphate) + H2O = GDP + diphosphate + H(+) [RHEA:14253]

Sub-pathway: ppGpp from GTP
Step 2 of 2: guanosine-5'-triphosphate,3'-diphosphate diphosphatase (EC 3.6.1.40). Genes: gppA (NG42_15505, A0A0L7T8T4)
  guanosine 3'-diphosphate 5'-triphosphate + H2O = guanosine 3',5'-bis(diphosphate) + phosphate + H(+) [RHEA:13073]
